Pathway: Chloroalkane and chloroalkene degradation - Xanthomonas hyacinthi
KEGG pathway xhy00625
Organism: Xanthomonas hyacinthi (Prokaryotes > Bacteria > other Gammaproteobacteria > Xanthomonas)
The steps and any description are KEGG's general ones. This genome's genes are matched to them by orthology.
Only part of this genome's gene assignments is listed here.
Class: Metabolism > Xenobiotics biodegradation and metabolism

[Reactions]
Chloroacetaldehyde => Chloroacetic acid. Chloroacetaldehyde + NAD+ + H2O <=> Chloroacetic acid + NADH + H+ (R05286, EC 1.2.1.3). Catalysed by aldehyde dehydrogenase (NAD+): FZ025_17480.
trans-3-Chloro-2-propene-1-ol => trans-3-Chloroallyl aldehyde. trans-3-Chloro-2-propene-1-ol + NAD+ <=> trans-3-Chloroallyl aldehyde + NADH + H+ (R05233, EC 1.1.1.1). Catalysed by alcohol dehydrogenase, propanol-preferring: adhP (FZ025_07900).
trans-3-Chloroallyl aldehyde => trans-3-Chloroacrylic acid. trans-3-Chloroallyl aldehyde + H2O <=> trans-3-Chloroacrylic acid + 2 H+ (R05237, EC 1.2.1.3). Catalysed by aldehyde dehydrogenase (NAD+): FZ025_17480.
cis-3-Chloro-2-propene-1-ol => cis-3-Chloroallyl aldehyde. cis-3-Chloro-2-propene-1-ol + NAD+ <=> cis-3-Chloroallyl aldehyde + NADH + H+ (R05234, EC 1.1.1.1). Catalysed by alcohol dehydrogenase, propanol-preferring: adhP.
cis-3-Chloroallyl aldehyde => cis-3-Chloroacrylic acid. cis-3-Chloroallyl aldehyde + H2O <=> cis-3-Chloroacrylic acid + 2 H+ (R05238, EC 1.2.1.3). Catalysed by aldehyde dehydrogenase (NAD+): FZ025_17480.
